Type V secretion system in Komagataeibacter xylinus E25

Genome GCF_000550765.1 (Alphaproteobacteria); 2 of 4 orthologous groups present.

- FhaC, Two-partner (type Vb) secretion system  protein, HlyB/FhaC/ShlB/HecB family (COG2831): H845_RS15970 (WP_244151048.1, 167 aa), H845_RS16170 (WP_258911355.1, 431 aa)
- TamB, Autotransporter translocation and assembly protein TamB (COG2911): H845_RS08670 (WP_025438693.1, 1399 aa)
Not found in this genome: Hia (COG5295), EstA (COG5571)
